Clusters of the STRING functional association network
Organism: Oryza punctata

Mostly uncharacterized, incl. Tetraspanin, conserved site, and Alternative oxidase: A0A0E0JII3, A0A0E0JRL1, A0A0E0K1C6, A0A0E0KUQ7, A0A0E0L2D9, A0A0E0L8B9, A0A0E0LE61, A0A0E0LQP9, A0A0E0LWP7, A0A0E0M6Q6, A0A0E0MH86, A0A0E0MMX2
Mixed, incl. Tetraspanin, conserved site, and Protein of unknown function DUF3537: A0A0E0JII3, A0A0E0K1C6, A0A0E0LE61, A0A0E0LWP7, A0A0E0MH86, A0A0E0MMX2
Mixed, incl. Lateral organ boundaries, LOB, and AT1G29970-like: A0A0E0JG83, A0A0E0JG85, A0A0E0JP96, A0A0E0JSF4, A0A0E0KA90, A0A0E0KG31, A0A0E0KGA7, A0A0E0KQ89, A0A0E0KU98, A0A0E0L2P3, A0A0E0L4K6, A0A0E0LBH8, A0A0E0LFP8, A0A0E0LHI9, A0A0E0LHT4, A0A0E0LLQ5, A0A0E0LLQ7, A0A0E0LM17, A0A0E0LXV5, A0A0E0M0E6, A0A0E0M381, A0A0E0MI09, A0A0E0MMV2
Mostly uncharacterized, incl. LOB domain-containing protein, and Protein SPIRAL1-like: A0A0E0JSF4, A0A0E0KG31, A0A0E0KGA7, A0A0E0KU98, A0A0E0L2P3, A0A0E0LFP8, A0A0E0LLQ5, A0A0E0LLQ7, A0A0E0LXV5, A0A0E0M0E6, A0A0E0M381, A0A0E0MI09, A0A0E0MMV2
Mixed, incl. Protein PSK SIMULATOR, and Calmodulin binding protein, C-terminal domain: A0A0E0JSF4, A0A0E0L2P3, A0A0E0LFP8, A0A0E0M0E6, A0A0E0MI09, A0A0E0MMV2
Mixed, incl. LOB domain-containing protein, and Protein SPIRAL1-like: A0A0E0KG31, A0A0E0KGA7, A0A0E0KU98, A0A0E0LXV5, A0A0E0M381
Mixed, incl. AT1G29970-like, and Root cap: A0A0E0JG83, A0A0E0KQ89, A0A0E0LBH8, A0A0E0LHI9, A0A0E0LHT4, A0A0E0LM17
Mixed, incl. AKT phosphorylates targets in the cytosol, and Protein SENSITIVE TO PROTON RHIZOTOXICITY 1/2: A0A0E0JMC3, A0A0E0KAE9, A0A0E0L5L9, A0A0E0LY07, A0A0E0M9C5
Mixed, incl. Protein of unknown function DUF1005, and ABI family: A0A0E0JG45, A0A0E0JWS6, A0A0E0KJ34, A0A0E0LGT0, A0A0E0MD49
Mixed, incl. GEM-like protein, and QLQ: A0A0E0JG96, A0A0E0JV16, A0A0E0K2S7, A0A0E0K2S8, A0A0E0K3L7, A0A0E0KD92, A0A0E0KT85, A0A0E0LX33, A0A0E0M269, A0A0E0M921, A0A0E0MCG3
Mixed, incl. GEM-like protein, and EF-hand domain pair: A0A0E0JG96, A0A0E0K2S8, A0A0E0KD92, A0A0E0KT85, A0A0E0M269, A0A0E0M921
Mixed, incl. QLQ, and GEM-like protein: A0A0E0JV16, A0A0E0K2S7, A0A0E0K3L7, A0A0E0LX33, A0A0E0MCG3
Mostly uncharacterized, incl. ETO1-like, and AtC3H46-like, RNA recognition motif: A0A0E0JIG9, A0A0E0JK74, A0A0E0JUS0, A0A0E0K032, A0A0E0K237, A0A0E0K632, A0A0E0KCG3, A0A0E0KCR8, A0A0E0KHP8, A0A0E0KTL8, A0A0E0KTT2, A0A0E0KUB9, A0A0E0KUI7, A0A0E0L385, A0A0E0L3W9, A0A0E0L942, A0A0E0L9D2, A0A0E0L9E5, A0A0E0LLZ1, A0A0E0LNH3, A0A0E0LT83, A0A0E0MBX3, A0A0E0MDJ3, A0A0E0MGM8, A0A0E0MJ26, A0A0E0MKT5
Mixed, incl. ETO1-like, and AtC3H46-like, RNA recognition motif: A0A0E0JIG9, A0A0E0JUS0, A0A0E0K032, A0A0E0K237, A0A0E0KCG3, A0A0E0KTL8, A0A0E0KTT2, A0A0E0KUB9, A0A0E0KUI7, A0A0E0L942, A0A0E0L9D2, A0A0E0L9E5, A0A0E0LLZ1, A0A0E0LNH3, A0A0E0LT83, A0A0E0MBX3, A0A0E0MDJ3, A0A0E0MGM8, A0A0E0MJ26, A0A0E0MKT5
Mixed, incl. ETO1-like, and Regulation of epidermal cell division: A0A0E0JIG9, A0A0E0JUS0, A0A0E0K032, A0A0E0KCG3, A0A0E0KTL8, A0A0E0KTT2, A0A0E0L9D2, A0A0E0L9E5, A0A0E0LLZ1, A0A0E0LNH3, A0A0E0LT83, A0A0E0MDJ3, A0A0E0MGM8, A0A0E0MJ26, A0A0E0MKT5
Mixed, incl. ETO1-like, and Regulation of epidermal cell division: A0A0E0JUS0, A0A0E0KTL8, A0A0E0LNH3, A0A0E0MDJ3, A0A0E0MGM8
Mixed, incl. Wall-associated receptor kinase C-terminal, and Rejection of pollen from other species: A0A0E0JS12, A0A0E0KMH0, A0A0E0L5D9, A0A0E0LBB0, A0A0E0LK18, A0A0E0LV10, A0A0E0MI74
Mixed, incl. Outer envelope pore protein 37-like, and ETO1-like: A0A0E0JIG9, A0A0E0KCG3, A0A0E0L9D2, A0A0E0LLZ1, A0A0E0LT83, A0A0E0MJ26, A0A0E0MKT5
Mixed, incl. Zinc finger protein GIS/GIS2/ZFP8, and AtC3H46-like, RNA recognition motif: A0A0E0K237, A0A0E0KUB9, A0A0E0KUI7, A0A0E0L942, A0A0E0MBX3
Mixed, incl. Tetraspani, plant, and QUIRKY-like: A0A0E0JJX1, A0A0E0JXE0, A0A0E0KXY9, A0A0E0L6G3, A0A0E0LBJ8, A0A0E0LHH8, A0A0E0LHV1, A0A0E0LM57, A0A0E0LSH6, A0A0E0LVD5, A0A0E0M7X3, A0A0E0M808, A0A0E0MLU9
Mixed, incl. Tetraspani, plant, and C2 domain: A0A0E0KXY9, A0A0E0LBJ8, A0A0E0LHV1, A0A0E0LM57, A0A0E0LSH6, A0A0E0LVD5, A0A0E0M7X3, A0A0E0MLU9
Mostly uncharacterized, incl. Basic helix-loop-helix leucine zipper transcription factor, and Homeodomain, ZF-HD class: A0A0E0JF63, A0A0E0JHM2, A0A0E0JIL8, A0A0E0JK83, A0A0E0JMR4, A0A0E0JRD6, A0A0E0JW17, A0A0E0K286, A0A0E0K3N8, A0A0E0K5U7, A0A0E0K9Q7, A0A0E0K9S4, A0A0E0KHC6, A0A0E0KHQ3, A0A0E0KIA3, A0A0E0KIJ1, A0A0E0KIR7, A0A0E0KJI7, A0A0E0KTD4, A0A0E0KWV4, A0A0E0KX08, A0A0E0KX21, A0A0E0L6C1, A0A0E0L7L8, A0A0E0L991, A0A0E0LDR8, A0A0E0LMU6, A0A0E0LQG4, A0A0E0LQX4, A0A0E0LWA9, A0A0E0LXD4, A0A0E0M176, A0A0E0M2E1, A0A0E0MAE4
Mostly uncharacterized, incl. Homeodomain, ZF-HD class, and Transcription factor IND-like: A0A0E0JF63, A0A0E0JHM2, A0A0E0JK83, A0A0E0JRD6, A0A0E0JW17, A0A0E0K3N8, A0A0E0K5U7, A0A0E0K9Q7, A0A0E0KHC6, A0A0E0KIA3, A0A0E0KIJ1, A0A0E0KIR7, A0A0E0KJI7, A0A0E0KTD4, A0A0E0KX08, A0A0E0L6C1, A0A0E0LMU6, A0A0E0LQG4, A0A0E0LQX4, A0A0E0M176, A0A0E0M2E1, A0A0E0MAE4
Mostly uncharacterized, incl. Homeodomain, ZF-HD class, and Tetratricopeptide repeat protein POLLENLESS 3/SULFUR DEFICIENCY-INDUCED 1: A0A0E0JHM2, A0A0E0JK83, A0A0E0JW17, A0A0E0K9Q7, A0A0E0KHC6, A0A0E0KIA3, A0A0E0KIJ1, A0A0E0KIR7, A0A0E0KJI7, A0A0E0KTD4, A0A0E0KX08, A0A0E0L6C1, A0A0E0LMU6, A0A0E0LQX4, A0A0E0M176, A0A0E0MAE4
Mixed, incl. Tetratricopeptide repeat protein POLLENLESS 3/SULFUR DEFICIENCY-INDUCED 1, and Protein JASON: A0A0E0JK83, A0A0E0JW17, A0A0E0K9Q7, A0A0E0KHC6, A0A0E0KIA3, A0A0E0KTD4, A0A0E0KX08, A0A0E0L6C1, A0A0E0LMU6, A0A0E0LQX4
Mixed, incl. Tetratricopeptide repeat protein POLLENLESS 3/SULFUR DEFICIENCY-INDUCED 1, and Protein JASON: A0A0E0JW17, A0A0E0K9Q7, A0A0E0KHC6, A0A0E0KIA3, A0A0E0LQX4
Mostly uncharacterized, incl. Outer envelope pore protein 37-like, and Clathrin light chain: A0A0E0JIL8, A0A0E0JMR4, A0A0E0K286, A0A0E0K9S4, A0A0E0KHQ3, A0A0E0KWV4, A0A0E0KX21, A0A0E0L7L8, A0A0E0L991, A0A0E0LDR8, A0A0E0LWA9, A0A0E0LXD4
Mixed, incl. Outer envelope pore protein 37-like, and Early nodulin 93 ENOD93 protein: A0A0E0JIL8, A0A0E0K286, A0A0E0KX21, A0A0E0L7L8, A0A0E0L991, A0A0E0LDR8
Mostly uncharacterized, incl. Protein of unknown function, DUF573, and Glycosyltransferase 2-like: A0A0E0JGG4, A0A0E0JHS9, A0A0E0JXD1, A0A0E0KGG9, A0A0E0KGT4, A0A0E0L968, A0A0E0LGT4, A0A0E0LK17, A0A0E0LXB1, A0A0E0M1G6, A0A0E0M1V7, A0A0E0M2A3, A0A0E0MAE8, A0A0E0ME29
Mixed, incl. Clathrin light chain, and ProlycopenC2 and GRAM domain-containing protein At1g03370/At5g50170-like: A0A0E0JMR4, A0A0E0K9S4, A0A0E0KHQ3, A0A0E0KWV4, A0A0E0LWA9, A0A0E0LXD4
Mixed, incl. Glycosyltransferase 2-like, and Calcium-binding EGF-like domain: A0A0E0KGG9, A0A0E0LGT4, A0A0E0LXB1, A0A0E0M1G6, A0A0E0M2A3
Mixed, incl. Minor groove of adenine-thymine-rich DNA binding, and Protein BREVIS RADIX-like: A0A0E0JR37, A0A0E0JUY5, A0A0E0K0S4, A0A0E0K413, A0A0E0K742, A0A0E0KBU0, A0A0E0KFB1, A0A0E0KG35, A0A0E0KLN9, A0A0E0KQU7, A0A0E0KRU7, A0A0E0KUI3, A0A0E0KUI5, A0A0E0L7I0, A0A0E0L977, A0A0E0LAB5, A0A0E0LQC1, A0A0E0LVT3, A0A0E0LVZ2, A0A0E0LWT3, A0A0E0M0D3, A0A0E0M1Z5, A0A0E0M2U3, A0A0E0MA59, A0A0E0MBS7, A0A0E0MFI7, A0A0E0MHG8, A0A0E0MIZ1, A0A0E0MJL9, A0A0E0MNB2
Mixed, incl. AT-hook motif nuclear-localized protein 15-29, and Protein BREVIS RADIX-like: A0A0E0K0S4, A0A0E0K413, A0A0E0KBU0, A0A0E0KG35, A0A0E0KQU7, A0A0E0KRU7, A0A0E0L7I0, A0A0E0L977, A0A0E0LAB5, A0A0E0LVT3, A0A0E0LVZ2, A0A0E0M0D3, A0A0E0MBS7, A0A0E0MFI7, A0A0E0MHG8, A0A0E0MIZ1
Mixed, incl. Chloroplast accumulation movement, and Intron splicing facilitator CRS1/CFM2/CFM3: A0A0E0K0S4, A0A0E0K413, A0A0E0KG35, A0A0E0KQU7, A0A0E0L7I0, A0A0E0LAB5, A0A0E0LVT3, A0A0E0M0D3, A0A0E0MBS7, A0A0E0MFI7, A0A0E0MIZ1
Mixed, incl. Protein PSK SIMULATOR, and Glycosyltransferase 34: A0A0E0KG35, A0A0E0KQU7, A0A0E0LAB5, A0A0E0MBS7, A0A0E0MFI7
AT-hook motif nuclear-localized protein 15-29, and Protein BREVIS RADIX-like: A0A0E0KBU0, A0A0E0KRU7, A0A0E0L977, A0A0E0LVZ2, A0A0E0MHG8
AT-hook motif nuclear-localized protein, and Transcription factor IND-like: A0A0E0JUY5, A0A0E0K742, A0A0E0KFB1, A0A0E0KUI3, A0A0E0LQC1, A0A0E0LWT3, A0A0E0M1Z5, A0A0E0MA59, A0A0E0MJL9, A0A0E0MNB2
AT-hook motif nuclear-localized protein, and Expansin: A0A0E0JUY5, A0A0E0K742, A0A0E0KUI3, A0A0E0LQC1, A0A0E0MNB2
Mixed, incl. Leghaemoglobin, iron-binding site, and Stem-specific protein TSJT1-like: A0A0E0K9U7, A0A0E0KAZ2, A0A0E0KH93, A0A0E0MJK9, A0A0E0MKJ1
Ethylene insensitive 3, and Ethylene-insensitive protein 2: A0A0E0JNS3, A0A0E0JWZ8, A0A0E0K1G6, A0A0E0K338, A0A0E0KD58, A0A0E0KHV6, A0A0E0KLW4, A0A0E0KRD0, A0A0E0L5S4, A0A0E0LDB8, A0A0E0LHA8, A0A0E0LJ81, A0A0E0LPX8, A0A0E0LWQ3, A0A0E0M2T0
